MapMan bin: Amino acid metabolism > degradation > branched-chain amino acid > 3-hydroxyisobutyryl-CoA hydrolase (CHY)
Species: Selaginella moellendorffii
Database: MapMan bin assignment (PLAZA 5.0)
Identifier: 4.2.7.4
Parent bin: Amino acid metabolism > degradation > branched-chain amino acid

Genes assigned to this bin (1):
- SMO347G0639
